Fatty acids biosynthesis in Siccibacter colletis YSD YN2

Genome GCF_025914095.1 (Gammaproteobacteria); 15 of 15 orthologous groups present.

- AccA, Acetyl-CoA carboxylase alpha subunit (COG0825; EC 6.4.1.2): KFZ77_RS03925 (WP_031518425.1, 319 aa)
  hydrogencarbonate + acetyl-CoA + ATP = malonyl-CoA + ADP + phosphate + H(+)
- AccB, Biotin carboxyl carrier protein (COG0511): KFZ77_RS01995 (WP_264385301.1, 158 aa)
- AccC, Biotin carboxylase (COG0439; EC 6.3.4.14): KFZ77_RS01990 (WP_264385300.1, 449 aa)
  N(6)-biotinyl-L-lysyl-[protein] + hydrogencarbonate + ATP = N(6)-carboxybiotinyl-L-lysyl-[protein] + ADP + phosphate + H(+)
- AccD, Acetyl-CoA carboxylase beta subunit (COG0777; EC 6.4.1.2): KFZ77_RS08740 (WP_264386013.1, 278 aa), KFZ77_RS13730 (WP_031520524.1, 306 aa)
  hydrogencarbonate + acetyl-CoA + ATP = malonyl-CoA + ADP + phosphate + H(+)
- FabD, Malonyl CoA-acyl carrier protein transacylase (COG0331; EC 2.3.1.39): KFZ77_RS07325 (WP_031520000.1, 309 aa), KFZ77_RS08760 (WP_264386016.1, 301 aa)
  holo-[ACP] + malonyl-CoA = malonyl-[ACP] + CoA
- FabH, 3-oxoacyl-[acyl-carrier-protein] synthase III (COG0332; EC 2.3.1.41;EC 2.3.1.180): KFZ77_RS07320 (WP_031520001.1, 317 aa)
  a fatty acyl-[ACP] + malonyl-[ACP] + H(+) = a 3-oxoacyl-[ACP] + holo-[ACP] + CO2; malonyl-[ACP] + acetyl-CoA + H(+) = 3-oxobutanoyl-[ACP] + CO2 + CoA
- FabG, 3-oxoacyl-[acyl-carrier-protein] reductase (COG1028; EC 1.1.1.100): KFZ77_RS00920 (WP_031521955.1, 252 aa), KFZ77_RS01045 (WP_264385226.1, 264 aa), KFZ77_RS03065 (WP_264385409.1, 298 aa), KFZ77_RS05015 (WP_264385610.1, 254 aa), KFZ77_RS05190 (WP_264385631.1, 251 aa), KFZ77_RS07330 (WP_031519998.1, 244 aa), KFZ77_RS07915 (WP_031519801.1, 253 aa), KFZ77_RS08575 (WP_264385990.1, 240 aa), KFZ77_RS08815 (WP_264386026.1, 249 aa), KFZ77_RS09205 (WP_264386081.1, 297 aa), KFZ77_RS10695 (WP_264384168.1, 253 aa), KFZ77_RS12530 (WP_264384382.1, 286 aa), KFZ77_RS13100 (WP_264384446.1, 257 aa), KFZ77_RS15950 (WP_031524016.1, 253 aa), KFZ77_RS16170 (WP_031519709.1, 247 aa)
  a (3R)-hydroxyacyl-[ACP] + NADP(+) = a 3-oxoacyl-[ACP] + NADPH + H(+)
- FabA, 3-hydroxymyristoyl/3-hydroxydecanoyl-[acyl carrier protein] dehydratase (COG0764; EC 4.2.1.59): KFZ77_RS06790 (WP_031520146.1, 172 aa)
  a (3R)-hydroxyacyl-[ACP] = a (2E)-enoyl-[ACP] + H2O
- FabI, Enoyl-[acyl-carrier-protein] reductase (COG0623; EC 1.3.1.9): KFZ77_RS10590 (WP_031524601.1, 262 aa)
  a 2,3-saturated acyl-[ACP] + NAD(+) = a (2E)-enoyl-[ACP] + NADH + H(+)
- FabB, 3-oxoacyl-[acyl-carrier-protein] synthase (COG0304; EC 2.3.1.41): KFZ77_RS07340 (WP_031519996.1, 413 aa), KFZ77_RS13760 (WP_264384514.1, 406 aa)
  a fatty acyl-[ACP] + malonyl-[ACP] + H(+) = a 3-oxoacyl-[ACP] + holo-[ACP] + CO2
- PaaJ, Acetyl-CoA acetyltransferase (COG0183; EC 2.3.1.9): KFZ77_RS13815 (WP_264384518.1, 436 aa), KFZ77_RS18770 (WP_264385044.1, 387 aa)
  2 acetyl-CoA = acetoacetyl-CoA + CoA
- FadB, 3-hydroxyacyl-CoA dehydrogenase (COG1250; EC 1.1.1.35): KFZ77_RS13810 (WP_264384517.1, 710 aa), KFZ77_RS18765 (WP_264385043.1, 729 aa)
  a (3S)-3-hydroxyacyl-CoA + NAD(+) = a 3-oxoacyl-CoA + NADH + H(+)
- CaiD, Enoyl-CoA hydratase/carnithine racemase (COG1024; EC 4.2.1.17;EC 4.2.1.149): KFZ77_RS10610 (WP_264384157.1, 289 aa), KFZ77_RS13810 (WP_264384517.1, 710 aa), KFZ77_RS18765 (WP_264385043.1, 729 aa)
  (1) a 4-saturated-(3S)-3-hydroxyacyl-CoA = a (3E)-enoyl-CoA + H2O. (2) a (3S)-3-hydroxyacyl-CoA = a (2E)-enoyl-CoA + H2O; (R)-carnitinyl-CoA = crotonobetainyl-CoA + H2O
- CaiA, Acyl-CoA dehydrogenase (COG1960; EC 1.3.99.-): KFZ77_RS04095 (WP_035891687.1, 814 aa), KFZ77_RS17245 (WP_264384894.1, 544 aa)
- AcpP, Acyl carrier protein (COG0236): KFZ77_RS07335 (WP_024549485.1, 78 aa)
